Pathway: Sulfur relay system - Jeotgalibaca porci
KEGG pathway jpo04122
Organism: Jeotgalibaca porci (Prokaryotes > Bacteria > Bacilli > Jeotgalibaca)
The steps and any description are KEGG's general ones. This genome's genes are matched to them by orthology.
Class: Genetic Information Processing > Folding, sorting and degradation

[Interactions and regulation (reference wiring, genes placed by orthology)]
* G7058_02505 [iscS]/G7058_02640 [iscS] activates thiI.

[Genes]
* G7058_02505: cysteine desulfurase [K04487; EC 2.8.1.7]
* G7058_02640: cysteine desulfurase [K04487; EC 2.8.1.7]
* mnmA (G7058_02485): tRNA 2-thiouridine(34) synthase MnmA [K00566; EC 2.8.1.13]
* thiI (G7058_02635): tRNA 4-thiouridine(8) synthase ThiI [K03151; EC 2.8.1.4]
